Pathway: Purine metabolism - Aeromicrobium wangtongii
KEGG pathway awn00230
Organism: Aeromicrobium wangtongii (Prokaryotes > Bacteria > Actinomycetota > Aeromicrobium)
Genes are placed on KEGG's reference pathway by orthology. The organism may not use every step.
Class: Metabolism > Nucleotide metabolism

De novo purine biosynthesis, PRPP + glutamine => IMP (module M00048, complete in this genome):
(1) 5-Phospho-alpha-D-ribose 1-diphosphate + L-Glutamine => 5-Phosphoribosylamine. 5-Phosphoribosylamine + Diphosphate + L-Glutamate <=> L-Glutamine + 5-Phospho-alpha-D-ribose 1-diphosphate + H2O (R01072, EC 2.4.2.14). Catalysed by amidophosphoribosyltransferase: purF (NQV15_01735).
(2) 5-Phosphoribosylamine => 5'-Phosphoribosylglycinamide. ATP + 5-Phosphoribosylamine + Glycine <=> ADP + Orthophosphate + 5'-Phosphoribosylglycinamide (R04144, EC 6.3.4.13). Catalysed by phosphoribosylamine---glycine ligase: purD (NQV15_01610).
(3) 5'-Phosphoribosylglycinamide => 5'-Phosphoribosyl-N-formylglycinamide. 10-Formyltetrahydrofolate + 5'-Phosphoribosylglycinamide <=> Tetrahydrofolate + 5'-Phosphoribosyl-N-formylglycinamide (R04325, EC 2.1.2.2). Catalysed by phosphoribosylglycinamide formyltransferase 1: purN (NQV15_14590).
(4) 5'-Phosphoribosyl-N-formylglycinamide => 2-(Formamido)-N1-(5'-phosphoribosyl)acetamidine. ATP + 5'-Phosphoribosyl-N-formylglycinamide + L-Glutamine + H2O <=> ADP + Orthophosphate + 2-(Formamido)-N1-(5'-phosphoribosyl)acetamidine + L-Glutamate (R04463, EC 6.3.5.3). Catalysed by phosphoribosylformylglycinamidine synthase subunit PurS: purS (NQV15_01635); phosphoribosylformylglycinamidine synthase subunit PurQ / glutaminase: purQ (NQV15_01640); phosphoribosylformylglycinamidine synthase subunit PurL: purL (NQV15_01700).
(5) 2-(Formamido)-N1-(5'-phosphoribosyl)acetamidine => Aminoimidazole ribotide. ATP + 2-(Formamido)-N1-(5'-phosphoribosyl)acetamidine <=> ADP + Orthophosphate + Aminoimidazole ribotide (R04208, EC 6.3.3.1). Catalysed by phosphoribosylformylglycinamidine cyclo-ligase: purM (NQV15_01740).
(6) Aminoimidazole ribotide => 5-Carboxyamino-1-(5-phospho-D-ribosyl)imidazole. ATP + Aminoimidazole ribotide + HCO3- <=> ADP + Orthophosphate + 5-Carboxyamino-1-(5-phospho-D-ribosyl)imidazole (R07404, EC 6.3.4.18). Catalysed by 5-(carboxyamino)imidazole ribonucleotide synthase: NQV15_14100.
(7) 5-Carboxyamino-1-(5-phospho-D-ribosyl)imidazole <=> 1-(5-Phospho-D-ribosyl)-5-amino-4-imidazolecarboxylate (R07405, EC 5.4.99.18). Catalysed by 5-(carboxyamino)imidazole ribonucleotide mutase: purE (NQV15_14095).
(8) 1-(5-Phospho-D-ribosyl)-5-amino-4-imidazolecarboxylate <=> 1-(5'-Phosphoribosyl)-5-amino-4-(N-succinocarboxamide)-imidazole. ATP + 1-(5-Phospho-D-ribosyl)-5-amino-4-imidazolecarboxylate + L-Aspartate <=> ADP + Orthophosphate + 1-(5'-Phosphoribosyl)-5-amino-4-(N-succinocarboxamide)-imidazole (R04591, EC 6.3.2.6). Catalysed by phosphoribosylaminoimidazole-succinocarboxamide synthase: NQV15_01625.
(9) 1-(5'-Phosphoribosyl)-5-amino-4-(N-succinocarboxamide)-imidazole <=> 1-(5'-Phosphoribosyl)-5-amino-4-imidazolecarboxamide. 1-(5'-Phosphoribosyl)-5-amino-4-(N-succinocarboxamide)-imidazole <=> Fumarate + 1-(5'-Phosphoribosyl)-5-amino-4-imidazolecarboxamide (R04559, EC 4.3.2.2). Catalysed by adenylosuccinate lyase: purB (NQV15_01615).
(10) 1-(5'-Phosphoribosyl)-5-amino-4-imidazolecarboxamide => 1-(5'-Phosphoribosyl)-5-formamido-4-imidazolecarboxamide. 10-Formyltetrahydrofolate + 1-(5'-Phosphoribosyl)-5-amino-4-imidazolecarboxamide <=> Tetrahydrofolate + 1-(5'-Phosphoribosyl)-5-formamido-4-imidazolecarboxamide (R04560, EC 2.1.2.3). Catalysed by phosphoribosylaminoimidazolecarboxamide formyltransferase / IMP cyclohydrolase: purH (NQV15_14585).
(11) 1-(5'-Phosphoribosyl)-5-formamido-4-imidazolecarboxamide <=> IMP. IMP + H2O <=> 1-(5'-Phosphoribosyl)-5-formamido-4-imidazolecarboxamide (R01127, EC 3.5.4.10). Catalysed by phosphoribosylaminoimidazolecarboxamide formyltransferase / IMP cyclohydrolase: purH.

Guanine ribonucleotide biosynthesis, IMP => GDP,GTP (module M00050, complete in this genome):
(1) IMP => Xanthosine 5'-phosphate. IMP + NAD+ + H2O <=> Xanthosine 5'-phosphate + NADH + H+ (R01130, EC 1.1.1.205). Catalysed by IMP dehydrogenase: NQV15_14770, guaB (NQV15_14780).
(2) Xanthosine 5'-phosphate => GMP. ATP + Xanthosine 5'-phosphate + Ammonia <=> AMP + Diphosphate + GMP (R01230, EC 6.3.5.2). Catalysed by GMP synthase (glutamine-hydrolysing): guaA (NQV15_14730). Alternatively: ATP + Xanthosine 5'-phosphate + L-Glutamine + H2O <=> AMP + Diphosphate + GMP + L-Glutamate (R01231, EC 6.3.5.2). Catalysed by GMP synthase (glutamine-hydrolysing): guaA.
(3) GMP <=> GDP. ATP + GMP <=> ADP + GDP (R00332, EC 2.7.4.8). Catalysed by guanylate kinase: gmk (NQV15_10040).
(4) GDP <=> GTP. ATP + GDP <=> ADP + GTP (R00330, EC 2.7.4.6). Catalysed by nucleoside-diphosphate kinase: ndk (NQV15_05505).

Adenine ribonucleotide biosynthesis, IMP => ADP,ATP (module M00049, complete in this genome):
(1) IMP => N6-(1,2-Dicarboxyethyl)-AMP. GTP + IMP + L-Aspartate <=> GDP + Orthophosphate + N6-(1,2-Dicarboxyethyl)-AMP (R01135, EC 6.3.4.4). Catalysed by adenylosuccinate synthase: NQV15_01590.
(2) N6-(1,2-Dicarboxyethyl)-AMP => AMP. N6-(1,2-Dicarboxyethyl)-AMP <=> Fumarate + AMP (R01083, EC 4.3.2.2). Catalysed by adenylosuccinate lyase: purB.
(3) AMP <=> ADP. ATP + AMP <=> 2 ADP (R00127, EC 2.7.4.3). Catalysed by adenylate kinase: NQV15_08785, NQV15_15020.
(4) ADP <=> ATP. ATP + NDP <=> ADP + Nucleoside triphosphate (R00331, EC 2.7.4.6). Catalysed by nucleoside-diphosphate kinase: ndk.

Deoxyribonucleotide biosynthesis, ADP/GDP/CDP/UDP => dATP/dGTP/dCTP/dUTP (module M00053, complete in this genome):
(1) ADP => dADP. dADP + Thioredoxin disulfide + H2O <=> Thioredoxin + ADP (R02017, EC 1.17.4.1). Catalysed by ribonucleoside-diphosphate reductase alpha chain: NQV15_06460, NQV15_10995; ribonucleoside-diphosphate reductase beta chain: NQV15_06465.
(2) dADP <=> dATP. ATP + dADP <=> ADP + dATP (R01137, EC 2.7.4.6). Catalysed by nucleoside-diphosphate kinase: ndk.
(3) New starting compound: GDP => dGDP. dGDP + Thioredoxin disulfide + H2O <=> GDP + Thioredoxin (R02019, EC 1.17.4.1). Catalysed by ribonucleoside-diphosphate reductase alpha chain: NQV15_06460, NQV15_10995; ribonucleoside-diphosphate reductase beta chain: NQV15_06465.
(4) dGDP <=> dGTP. ATP + dGDP <=> ADP + dGTP (R01857, EC 2.7.4.6). Catalysed by nucleoside-diphosphate kinase: ndk.
(5) New starting compound: CDP => dCDP. dCDP + Thioredoxin disulfide + H2O <=> Thioredoxin + CDP (R02024, EC 1.17.4.1). Catalysed by ribonucleoside-diphosphate reductase alpha chain: NQV15_06460, NQV15_10995; ribonucleoside-diphosphate reductase beta chain: NQV15_06465.
(6) dCDP => dCTP. ATP + dCDP <=> ADP + dCTP (R02326, EC 2.7.4.6). Catalysed by nucleoside-diphosphate kinase: ndk.
(7) New starting compound: UDP => dUDP. dUDP + Thioredoxin disulfide + H2O <=> Thioredoxin + UDP (R02018, EC 1.17.4.1). Catalysed by ribonucleoside-diphosphate reductase alpha chain: NQV15_06460, NQV15_10995; ribonucleoside-diphosphate reductase beta chain: NQV15_06465.
(8) dUDP => dUTP. ATP + dUDP <=> ADP + dUTP (R02331, EC 2.7.4.6). Catalysed by nucleoside-diphosphate kinase: ndk.

Adenine ribonucleotide degradation, AMP => Urate (module M00958, partly present):
(1) AMP => IMP. Reaction R00181. No gene is listed for this step.
(2) IMP => Inosine. IMP + H2O <=> Inosine + Orthophosphate (R01126, EC 3.1.3.5). Catalysed by 5'-nucleotidase: NQV15_14380; 5'-nucleotidase: NQV15_03095; 5'/3'-nucleotidase: surE (NQV15_02855).
(3) From the substrate of step 1: AMP => Adenosine. AMP + H2O <=> Adenosine + Orthophosphate (R00183, EC 3.1.3.5). Catalysed by 5'-nucleotidase: NQV15_14380; 5'-nucleotidase: NQV15_03095; 5'/3'-nucleotidase: surE.
(4) Adenosine => Inosine. Adenosine + H2O <=> Inosine + Ammonia (R01560, EC 3.5.4.4). Catalysed by adenosine deaminase: NQV15_14415, NQV15_15305; purine-nucleoside/S-methyl-5'-thioadenosine phosphorylase / adenosine deaminase: NQV15_06960.
(5) Inosine <=> Hypoxanthine. Inosine + Orthophosphate <=> Hypoxanthine + alpha-D-Ribose 1-phosphate (R01863, EC 2.4.2.1). Catalysed by purine-nucleoside phosphorylase: NQV15_14300; purine-nucleoside/S-methyl-5'-thioadenosine phosphorylase / adenosine deaminase: NQV15_06960.
(6) Hypoxanthine => Xanthine. Hypoxanthine + NAD+ + H2O <=> Xanthine + NADH + H+ (R01768, EC 1.17.1.4). Catalysed by xanthine dehydrogenase YagS FAD-binding subunit: NQV15_15380; xanthine dehydrogenase YagT iron-sulfur-binding subunit: NQV15_15385.
(7) Xanthine => Urate. Xanthine + NAD+ + H2O <=> Urate + NADH + H+ (R02103, EC 1.17.1.4). Catalysed by xanthine dehydrogenase YagS FAD-binding subunit: NQV15_15380; xanthine dehydrogenase YagT iron-sulfur-binding subunit: NQV15_15385.

Purine degradation, xanthine => urea (module M00546, partly present):
(1) Xanthine => Urate. Reaction R02103 (NQV15_15380, NQV15_15385), as in step 7 of module M00958.
(2) Urate => 5-Hydroxyisourate. Urate + Oxygen + H2O <=> 5-Hydroxyisourate + Hydrogen peroxide (R02106, EC 1.7.3.3). Catalysed by urate oxidase: pucL (NQV15_03255).
(3) 5-Hydroxyisourate => 5-Hydroxy-2-oxo-4-ureido-2,5-dihydro-1H-imidazole-5-carboxylate. 5-Hydroxyisourate + H2O <=> 5-Hydroxy-2-oxo-4-ureido-2,5-dihydro-1H-imidazole-5-carboxylate (R06601, EC 3.5.2.17). Catalysed by 5-hydroxyisourate hydrolase: uraH (NQV15_03250).
(4) 5-Hydroxy-2-oxo-4-ureido-2,5-dihydro-1H-imidazole-5-carboxylate => (S)-Allantoin. 5-Hydroxy-2-oxo-4-ureido-2,5-dihydro-1H-imidazole-5-carboxylate <=> (S)-Allantoin + CO2 (R06604, EC 4.1.1.97). Catalysed by 2-oxo-4-hydroxy-4-carboxy-5-ureidoimidazoline decarboxylase: uraD (NQV15_03245).
(5) (S)-Allantoin <=> Allantoate. (S)-Allantoin + H2O <=> Allantoate (R02425, EC 3.5.2.5). Catalysed by allantoinase: allB (NQV15_03260), NQV15_12235.
(6) Allantoate <=> Urea. Reaction R02422. No gene is listed for this step.

Guanine ribonucleotide degradation, GMP => Urate (module M00959, partly present):
(1) GMP => Guanosine. GMP + H2O <=> Guanosine + Orthophosphate (R01227, EC 3.1.3.5). Catalysed by 5'-nucleotidase: NQV15_14380; 5'-nucleotidase: NQV15_03095; 5'/3'-nucleotidase: surE.
(2) Guanosine <=> Guanine. Guanosine + Orthophosphate <=> Guanine + alpha-D-Ribose 1-phosphate (R02147, EC 2.4.2.1). Catalysed by purine-nucleoside phosphorylase: NQV15_14300; purine-nucleoside/S-methyl-5'-thioadenosine phosphorylase / adenosine deaminase: NQV15_06960.
(3) Guanine => Xanthine. Reaction R01676. No gene is listed for this step.
(4) Xanthine => Urate. Reaction R02103 (NQV15_15380, NQV15_15385), as in step 7 of module M00958.

Further reactions:
* D-Ribose 5-phosphate => 5-Phospho-alpha-D-ribose 1-diphosphate. ATP + D-Ribose 5-phosphate <=> AMP + 5-Phospho-alpha-D-ribose 1-diphosphate (R01049, EC 2.7.6.1). Catalysed by ribose-phosphate pyrophosphokinase: NQV15_03375, NQV15_04915.
* 1-(5'-Phosphoribosyl)-5-amino-4-imidazolecarboxamide <=> 5-Amino-4-imidazolecarboxyamide. 1-(5'-Phosphoribosyl)-5-amino-4-imidazolecarboxamide + Diphosphate <=> 5-Amino-4-imidazolecarboxyamide + 5-Phospho-alpha-D-ribose 1-diphosphate (R04378, EC 2.4.2.7). Catalysed by adenine phosphoribosyltransferase: NQV15_10195.
* Adenine => Hypoxanthine. Adenine + H2O <=> Hypoxanthine + Ammonia (R01244, EC 3.5.4.2). Catalysed by adenine deaminase: NQV15_11650.
* Hypoxanthine => IMP. IMP + Diphosphate <=> Hypoxanthine + 5-Phospho-alpha-D-ribose 1-diphosphate (R01132, EC 2.4.2.8). Catalysed by hypoxanthine phosphoribosyltransferase: hpt (NQV15_16145).
* Adenine <=> Deoxyadenosine. Deoxyadenosine + Orthophosphate <=> Adenine + 2-Deoxy-D-ribose 1-phosphate (R02557, EC 2.4.2.1). Catalysed by purine-nucleoside phosphorylase: NQV15_14300.
* dAMP <=> dADP. ATP + dAMP <=> ADP + dADP (R01547, EC 2.7.4.3). Catalysed by adenylate kinase: NQV15_08785, NQV15_15020.
* dAMP <=> Deoxyadenosine. dAMP + H2O <=> Deoxyadenosine + Orthophosphate (R02088, EC 3.1.3.5). Catalysed by 5'-nucleotidase: NQV15_14380; 5'-nucleotidase: NQV15_03095; 5'/3'-nucleotidase: surE.
* Deoxyadenosine => Deoxyinosine. Deoxyadenosine + H2O <=> Deoxyinosine + Ammonia (R02556, EC 3.5.4.4). Catalysed by adenosine deaminase: NQV15_14415, NQV15_15305.
* Deoxyinosine <=> Hypoxanthine. Deoxyinosine + Orthophosphate <=> Hypoxanthine + 2-Deoxy-D-ribose 1-phosphate (R02748, EC 2.4.2.1). Catalysed by purine-nucleoside phosphorylase: NQV15_14300.
* AMP <=> Adenine. AMP + Diphosphate <=> Adenine + 5-Phospho-alpha-D-ribose 1-diphosphate (R00190, EC 2.4.2.7). Catalysed by adenine phosphoribosyltransferase: NQV15_10195.
* Adenosine <=> AMP. ATP + Adenosine <=> ADP + AMP (R00185, EC 2.7.1.20). Catalysed by adenosine kinase: NQV15_06730.
* Adenosine <=> Adenine. Adenosine + Orthophosphate <=> Adenine + alpha-D-Ribose 1-phosphate (R01561, EC 2.4.2.1). Catalysed by purine-nucleoside phosphorylase: NQV15_14300; purine-nucleoside/S-methyl-5'-thioadenosine phosphorylase / adenosine deaminase: NQV15_06960.
* Xanthine => Xanthosine 5'-phosphate. Xanthosine 5'-phosphate + Diphosphate <=> Xanthine + 5-Phospho-alpha-D-ribose 1-diphosphate (R02142, EC 2.4.2.8). Catalysed by hypoxanthine phosphoribosyltransferase: hpt.
* Xanthosine 5'-phosphate => Xanthosine. Xanthosine 5'-phosphate + H2O <=> Xanthosine + Orthophosphate (R02719, EC 3.1.3.5). Catalysed by 5'-nucleotidase: NQV15_14380; 5'-nucleotidase: NQV15_03095; 5'/3'-nucleotidase: surE.
* Xanthosine <=> Xanthine. Xanthosine + Orthophosphate <=> Xanthine + alpha-D-Ribose 1-phosphate (R02297, EC 2.4.2.1). Catalysed by purine-nucleoside phosphorylase: NQV15_14300.
* (S)-Allantoin <=> (R)(-)-Allantoin (R03925, EC 5.1.99.3). Catalysed by allantoin racemase: NQV15_03325.
* Allantoate => (S)-Ureidoglycine. Allantoate + H2O <=> (S)-Ureidoglycine + Ammonia + CO2 (R02423, EC 3.5.3.9). Catalysed by allantoate deiminase: NQV15_03270.
* Urea => HCO3- + Ammonia. Urea + 2 H2O <=> HCO3- + 2 Ammonia (R13420, EC 3.5.1.5). Catalysed by urease subunit gamma: NQV15_09140.
* Carbamoyl phosphate => HCO3- + Ammonia. ATP + Ammonia + HCO3- <=> ADP + Carbamoyl phosphate + H2O (R00150, EC 2.7.2.2). Catalysed by carbamate kinase: arcC (NQV15_09175).
* (S)-Ureidoglycine => Glycine + Oxalureate. (S)-Ureidoglycine + Glyoxylate <=> Glycine + Oxalureate (R10908, EC 2.6.1.112). Catalysed by (S)-ureidoglycine---glyoxylate transaminase: NQV15_03265.
* ADP => P1,P4-Bis(5'-adenosyl)tetraphosphate. ADP + ATP <=> Orthophosphate + P1,P4-Bis(5'-adenosyl)tetraphosphate (R00126, EC 2.7.7.53). Catalysed by ATP adenylyltransferase: NQV15_10265.
* ATP => 3',5'-Cyclic AMP. ATP <=> 3',5'-Cyclic AMP + Diphosphate (R00089, EC 4.6.1.1). Catalysed by adenylate cyclase: NQV15_14105.
* GMP => IMP. IMP + Ammonia + NADP+ <=> GMP + NADPH + H+ (R01134, EC 1.7.1.7). Catalysed by GMP reductase: NQV15_01365.
* Guanine => GMP. GMP + Diphosphate <=> Guanine + 5-Phospho-alpha-D-ribose 1-diphosphate (R01229, EC 2.4.2.8). Catalysed by hypoxanthine phosphoribosyltransferase: hpt.
* dGTP => dGMP. dGTP + H2O <=> dGMP + Diphosphate (R01855, EC 3.6.1.-). Catalysed by XTP/dITP diphosphohydrolase: rdgB (NQV15_04935).
* dGMP <=> Deoxyguanosine. dGMP + H2O <=> Deoxyguanosine + Orthophosphate (R01968, EC 3.1.3.5). Catalysed by 5'-nucleotidase: NQV15_14380; 5'-nucleotidase: NQV15_03095; 5'/3'-nucleotidase: surE.
* dGMP <=> dGDP. ATP + dGMP <=> ADP + dGDP (R02090, EC 2.7.4.8). Catalysed by guanylate kinase: gmk.
* N6-Succino-2-amino-2'-deoxyadenylate => dZMP. N6-Succino-2-amino-2'-deoxyadenylate <=> dZMP + Fumarate (R12851, EC 4.3.2.2). Catalysed by adenylosuccinate lyase: purB.
* dZMP => dZDP. dZMP + ATP <=> dZDP + ADP (R12852, EC 2.7.4.8). Catalysed by guanylate kinase: gmk.
* dZDP => dZTP. dZDP + ATP <=> dZTP + ADP (R12853, EC 2.7.4.6). Catalysed by nucleoside-diphosphate kinase: ndk.
* Deoxyguanosine <=> Guanine. Deoxyguanosine + Orthophosphate <=> Guanine + 2-Deoxy-D-ribose 1-phosphate (R01969, EC 2.4.2.1). Catalysed by purine-nucleoside phosphorylase: NQV15_14300.
* dGTP => Deoxyguanosine. dGTP + H2O <=> Deoxyguanosine + Triphosphate (R01856, EC 3.1.5.1). Catalysed by dGTPase: NQV15_06120.
* GTP => Guanosine 3'-diphosphate 5'-triphosphate. ATP + GTP <=> AMP + Guanosine 3'-diphosphate 5'-triphosphate (R00429, EC 2.7.6.5). Catalysed by GTP diphosphokinase / guanosine-3',5'-bis(diphosphate) 3'-diphosphatase: NQV15_10190; GTP pyrophosphokinase: NQV15_08520.
* Guanosine 3'-diphosphate 5'-triphosphate <=> Guanosine 3',5'-bis(diphosphate). Guanosine 3'-diphosphate 5'-triphosphate + H2O <=> Guanosine 3',5'-bis(diphosphate) + Orthophosphate (R03409, EC 3.6.1.11, 3.6.1.40). Catalysed by exopolyphosphatase / guanosine-5'-triphosphate,3'-diphosphate pyrophosphatase: NQV15_03625, NQV15_16020.
* Guanosine 3',5'-bis(diphosphate) <=> GDP. Guanosine 3',5'-bis(diphosphate) + H2O <=> GDP + Diphosphate (R00336, EC 3.1.7.2). Catalysed by GTP diphosphokinase / guanosine-3',5'-bis(diphosphate) 3'-diphosphatase: NQV15_10190.
* GTP => 3',5'-Cyclic GMP. GTP <=> 3',5'-Cyclic GMP + Diphosphate (R00434, EC 4.6.1.1). Catalysed by adenylate cyclase: NQV15_14105.
* IDP <=> ITP. ATP + IDP <=> ADP + ITP (R00722, EC 2.7.4.6). Catalysed by nucleoside-diphosphate kinase: ndk.
* ITP => IMP. ITP + H2O <=> IMP + Diphosphate (R00720, EC 3.6.1.66). Catalysed by XTP/dITP diphosphohydrolase: rdgB.
* XTP => Xanthosine 5'-phosphate. XTP + H2O <=> Xanthosine 5'-phosphate + Diphosphate (R02720, EC 3.6.1.66). Catalysed by XTP/dITP diphosphohydrolase: rdgB.
* dIDP <=> dITP. ATP + dIDP <=> ADP + dITP (R03530, EC 2.7.4.6). Catalysed by nucleoside-diphosphate kinase: ndk.
* dITP => 2'-Deoxyinosine 5'-phosphate. dITP + H2O <=> 2'-Deoxyinosine 5'-phosphate + Diphosphate (R03531, EC 3.6.1.66). Catalysed by XTP/dITP diphosphohydrolase: rdgB.
* 3'-AMP => Adenosine. 3'-AMP + H2O <=> Adenosine + Orthophosphate (R01562, EC 3.1.3.6). Catalysed by 5'/3'-nucleotidase: surE.
* Guanosine 3'-phosphate => Guanosine. Guanosine 3'-phosphate + H2O <=> Guanosine + Orthophosphate (R02148, EC 3.1.3.6). Catalysed by 5'/3'-nucleotidase: surE.
* Sulfate => Adenylyl sulfate. ATP + Sulfate <=> Diphosphate + Adenylyl sulfate (R00529, EC 2.7.7.4). Catalysed by sulfate adenylyltransferase subunit 1: NQV15_09690; sulfate adenylyltransferase subunit 2: cysD (NQV15_09685).
* Adenylyl sulfate => P1,P4-Bis(5'-adenosyl)tetraphosphate. Adenylyl sulfate + ATP <=> Sulfate + P1,P4-Bis(5'-adenosyl)tetraphosphate (R01618, EC 2.7.7.53). Catalysed by ATP adenylyltransferase: NQV15_10265.

Modules complete in this genome:
* De novo purine biosynthesis, PRPP + glutamine => IMP (M00048)
* Adenine ribonucleotide biosynthesis, IMP => ADP,ATP (M00049)
* Guanine ribonucleotide biosynthesis, IMP => GDP,GTP (M00050)
* Deoxyribonucleotide biosynthesis, ADP/GDP/CDP/UDP => dATP/dGTP/dCTP/dUTP (M00053)
* PRPP biosynthesis, ribose-5P => PRPP (M00005)
